One subsystem of EMBL GEMs Gelidibacter mesophilus DSM 14095, a genome-scale metabolic model of Gelidibacter mesophilus DSM 14095: 27 reactions and 17 genes.
The model file names no subsystems; reactions are grouped by the subsystem or pathway that their identifiers have in BiGG, VMH, KEGG or MetaCyc, so a group may be only a fragment of its pathway.

1. D-alanine-D-alanine dipeptidase, EC 3.4.13.22
   D-Alanyl-D-alanine + H2O → 2 D-Alanine  (cytosol)
   Genes: WP_027124488.1

2. L-alanyl-gamma-glutamate epimerase, EC 5.1.1.20
   L-alanine-D-glutamate ⇌ L-alanine-L-glutamate  (cytosol)
   Genes: WP_027126141.1

3. L-alanyl-gamma-L-glutamate peptidase, EC 3.4.13.18
   L-alanine-L-glutamate + H2O → L-Alanine + L-Glutamate  (cytosol)
   Genes: WP_027125503.1

4. Murein D,D-endopeptidase (murein5px4p) (periplasm)
   H2O + Two disacharide linked murein units, pentapeptide crosslinked tetrapeptide (A2pm->D-ala) (middle of chain) → Two linked disacharide pentapeptide and tetrapeptide murein units (uncrosslinked, middle of chain)  (periplasm)
   Genes: WP_051209885.1

5. Murein D,D-endopeptidase (murein4px4px4p) (periplasm)
   H2O + Three disacharide linked murein units (tetrapeptide crosslinked tetrapeptide (A2pm->D-ala) & tetrapeptide corsslinked tetrapeptide (A2pm->D-ala)) (middle of chain) → Three disacharide linked murein units (tetrapeptide crosslinked tetrapeptide (A2pm->D-ala), one uncrosslinked tetrapaptide) (middle of chain)  (periplasm)
   Genes: WP_051209885.1

6. Murein lytic transglycosylase (murein4px4p4p) (periplasm)
   Three disacharide linked murein units (tetrapeptide crosslinked tetrapeptide (A2pm->D-ala), one uncrosslinked tetrapaptide) (middle of chain) → N-Acetyl-D-glucosamine(anhydrous)N-Acetylmuramyl-tetrapeptide + Two disacharide linked murein units, tetrapeptide corsslinked tetrapeptide (A2pm->D-ala) (middle of chain)  (periplasm)
   Genes: WP_035479498.1

7. GlcNAc-anhMurNAc tetrapeptide transport in via proton symport (periplasm)
   N-Acetyl-D-glucosamine(anhydrous)N-Acetylmuramyl-tetrapeptide [periplasm] + H+ [periplasm] → N-Acetyl-D-glucosamine(anhydrous)N-Acetylmuramyl-tetrapeptide [cytosol] + H+ [cytosol]

8. N-Acetyl-D-glucosamine(anhydrous)N-Acetylmuramyl-tetrapeptide amidase
   N-Acetyl-D-glucosamine(anhydrous)N-Acetylmuramyl-tetrapeptide + H2O → L-alanine-D-glutamate-meso-2,6-diaminoheptanedioate-D-alanine + N-Acetyl-D-glucosamine(anhydrous)N-Acetylmuramic acid  (cytosol)
   Genes: WP_027125011.1 or WP_027126348.1

9. Tetrapeptide L,D-carboxypeptidase
   L-alanine-D-glutamate-meso-2,6-diaminoheptanedioate-D-alanine + H2O → L-alanine-D-glutamate-meso-2,6-diaminoheptanedioate + D-Alanine  (cytosol)
   Genes: WP_084647727.1

10. UDP-N-acetylmuramate:L-alanyl-gamma-D-glutamyl-meso-diaminopimelate ligase
   L-alanine-D-glutamate-meso-2,6-diaminoheptanedioate + ATP + UDP-N-acetylmuramate → ADP + H+ + Phosphate + UDP-N-acetylmuramoyl-L-alanyl-D-gamma-glutamyl-meso-2,6-diaminopimelate  (cytosol)
   Genes: WP_027125482.1

11. UDP-N-acetylmuramate:L-alanyl-gamma-D-glutamyl-meso-diaminopimelate-D-alanine ligase
   L-alanine-D-glutamate-meso-2,6-diaminoheptanedioate-D-alanine + ATP + UDP-N-acetylmuramate → ADP + H+ + Phosphate + UDP-N-acetylmuramoyl-L-alanyl-D-gamma-glutamyl-meso-2,6-diaminopimelate-D-alanine  (cytosol)
   Genes: WP_027125482.1

12. UDP-N-acetylmuramoyl-L-alanyl-D-gamma-glutamyl-meso-2,6-diaminopimelate-D-alanine L,D-carboxypeptidase
   H2O + UDP-N-acetylmuramoyl-L-alanyl-D-gamma-glutamyl-meso-2,6-diaminopimelate-D-alanine → D-Alanine + UDP-N-acetylmuramoyl-L-alanyl-D-gamma-glutamyl-meso-2,6-diaminopimelate  (cytosol)
   Genes: WP_084647727.1

13. N-Acetyl-D-glucosamine(anhydrous)N-Acetylmuramyl beta -1,4-N-acetylglucosaminidase
   N-Acetyl-D-glucosamine(anhydrous)N-Acetylmuramic acid + H2O → N-Acetyl-D-glucosamine + 1,6-anhydrous-N-Acetylmuramate  (cytosol)

14. N-acetylglucosamine kinase, EC 2.7.1.59
   N-Acetyl-D-glucosamine + ATP → N-Acetyl-D-glucosamine 6-phosphate + ADP + H+  (cytosol)

15. 1,6-anhydrous-N-Acetylmuramate kinase
   1,6-anhydrous-N-Acetylmuramate + ATP + H2O → N-acetylmuramate 6-phosphate + ADP + H+  (cytosol)
   Genes: WP_027127028.1

16. N-Acetyl-D-glucosamine(anhydrous)N-Acetylmuramyl-tetrapeptide L,D-carboxypeptidase
   N-Acetyl-D-glucosamine(anhydrous)N-Acetylmuramyl-tetrapeptide + H2O → D-Alanine + N-Acetyl-D-glucosamine(anhydrous)N-Acetylmuramyl-tripeptide  (cytosol)
   Genes: WP_084647727.1

17. N-Acetyl-D-glucosamine(anhydrous)N-Acetylmuramyl-tripeptide amidase
   N-Acetyl-D-glucosamine(anhydrous)N-Acetylmuramyl-tripeptide + H2O → L-alanine-D-glutamate-meso-2,6-diaminoheptanedioate + N-Acetyl-D-glucosamine(anhydrous)N-Acetylmuramic acid  (cytosol)
   Genes: WP_027125011.1 or WP_027126348.1

18. N-Acetyl-D-glucosamine(anhydrous)N-Acetylmuramyl-tetrapeptide beta -1,4-N-acetylglucosaminidase
   N-Acetyl-D-glucosamine(anhydrous)N-Acetylmuramyl-tetrapeptide + H2O → N-Acetyl-D-glucosamine + 1,6-anhydrous-N-Acetylmuramyl-tetrapeptide  (cytosol)

19. Anhydrous-N-Acetylmuramyl-tetrapeptide amidase
   1,6-anhydrous-N-Acetylmuramyl-tetrapeptide + H2O → L-alanine-D-glutamate-meso-2,6-diaminoheptanedioate-D-alanine + 1,6-anhydrous-N-Acetylmuramate  (cytosol)
   Genes: WP_027125011.1 or WP_027126348.1

20. Anhydrous-N-Acetylmuramyl-tetrapeptide L,D-carboxypeptidase
   1,6-anhydrous-N-Acetylmuramyl-tetrapeptide + H2O → D-Alanine + 1,6-anhydrous-N-Acetylmuramyl-tripeptide  (cytosol)
   Genes: WP_084647727.1

21. Anhydrous-N-Acetylmuramyl-tripeptide amidase
   1,6-anhydrous-N-Acetylmuramyl-tripeptide + H2O → L-alanine-D-glutamate-meso-2,6-diaminoheptanedioate + 1,6-anhydrous-N-Acetylmuramate  (cytosol)
   Genes: WP_027125011.1 or WP_027126348.1

22. Murein D,D-endopeptidase (murein4px4p) (periplasm)
   H2O + Two disacharide linked murein units, tetrapeptide corsslinked tetrapeptide (A2pm->D-ala) (middle of chain) → Two linked disacharide tetrapeptide murein units (uncrosslinked, middle of chain)  (periplasm)
   Genes: WP_051209885.1

23. Murein lytic transglycosylase (murein4p4p) (periplasm)
   Two linked disacharide tetrapeptide murein units (uncrosslinked, middle of chain) → 2 N-Acetyl-D-glucosamine(anhydrous)N-Acetylmuramyl-tetrapeptide  (periplasm)
   Genes: WP_035479498.1

24. Murein L,D-endopeptidase (murein5px3p) (periplasm)
   H2O + Two disacharide linked murein units, pentapeptide corsslinked tripeptide (A2pm->A2pm) (middle of chain) → Two linked disacharide pentapeptide and tripeptide murein units (uncrosslinked, middle of chain)  (periplasm)
   Genes: WP_027125169.1 or WP_027125376.1 or WP_027126202.1 or WP_027126250.1 or WP_027127607.1 or WP_027127608.1 or WP_035479484.1

25. Murein lytic transglycosylase (murein4p3p) (periplasm)
   Two linked disacharide tetrapeptide and tripeptide murein units (uncrosslinked, middle of chain) → N-Acetyl-D-glucosamine(anhydrous)N-Acetylmuramyl-tripeptide + N-Acetyl-D-glucosamine(anhydrous)N-Acetylmuramyl-tetrapeptide  (periplasm)
   Genes: WP_035479498.1

26. GlcNAc-anhMurNAc tripeptide transport in via proton symport (periplasm)
   N-Acetyl-D-glucosamine(anhydrous)N-Acetylmuramyl-tripeptide [periplasm] + H+ [periplasm] → N-Acetyl-D-glucosamine(anhydrous)N-Acetylmuramyl-tripeptide [cytosol] + H+ [cytosol]

27. Murein lytic transglycosylase (murein3p3p) (periplasm)
   Two linked disacharide tripeptide murein units (uncrosslinked, middle of chain) → 2 N-Acetyl-D-glucosamine(anhydrous)N-Acetylmuramyl-tripeptide  (periplasm)
   Genes: WP_035479498.1

Genes: WP_084647727.1, WP_027125011.1, WP_027126348.1, WP_027124488.1, WP_027126141.1, WP_027127028.1, WP_027125503.1, WP_051209885.1, WP_027125169.1, WP_027125376.1, WP_027126202.1, WP_027126250.1, WP_027127607.1, WP_027127608.1, WP_035479484.1, WP_035479498.1, WP_027125482.1

Subsystem: Murein Recycling